Organism: Hymenobacter polaris. Proteins placed by automatic annotation (unreviewed entries).

Sub-pathway: D-ribose 5-phosphate from D-ribulose 5-phosphate (non-oxidative stage)
Step 1 of 1: ribose-5-phosphate isomerase (EC 5.3.1.6). Genes: rpiA (HHL22_17760, A0A7Y0AGR5)
  aldehydo-D-ribose 5-phosphate = D-ribulose 5-phosphate [RHEA:14657]

Sub-pathway: D-glyceraldehyde 3-phosphate and beta-D-fructose 6-phosphate from D-ribose 5-phosphate and D-xylulose 5-phosphate (non-oxidative stage)
Step 2 of 3: transaldolase (EC 2.2.1.2). Genes: tal (HHL22_20330, A0A7Y0AHT3)
  D-sedoheptulose 7-phosphate + D-glyceraldehyde 3-phosphate = D-erythrose 4-phosphate + beta-D-fructose 6-phosphate [RHEA:17053]

Sub-pathway: D-ribulose 5-phosphate from D-glucose 6-phosphate (oxidative stage)
Step 1 of 3: glucose-6-phosphate dehydrogenase (NADP(+)) (EC 1.1.1.49); glucose-6-phosphate dehydrogenase [NAD(P)(+)] (EC 1.1.1.363). Genes: zwf (HHL22_17750, A0A7Y0AGQ7)
  D-glucose 6-phosphate + NADP(+) = 6-phospho-D-glucono-1,5-lactone + NADPH + H(+) [RHEA:15841]
Step 2 of 3: 6-phosphogluconolactonase (EC 3.1.1.31). Genes: pgl (HHL22_17755, A0A7Y0AH82)
  6-phospho-D-glucono-1,5-lactone + H2O = 6-phospho-D-gluconate + H(+) [RHEA:12556]
Step 3 of 3: phosphogluconate dehydrogenase (NADP(+)-dependent, decarboxylating) (EC 1.1.1.44). Genes: gndA (HHL22_17745, A0A7Y0AGR0)
  6-phospho-D-gluconate + NADP(+) = D-ribulose 5-phosphate + CO2 + NADPH [RHEA:10116]

Pathway: pentose phosphate pathway (carbohydrate degradation) in Hymenobacter polaris.
